One subsystem of EMBL GEMs Corynebacterium vitaeruminis DSM 20294, a genome-scale metabolic model of Corynebacterium vitaeruminis DSM 20294: 3 reactions and 1 gene.
The model file names no subsystems; reactions are grouped by the subsystem or pathway that their identifiers have in BiGG, VMH, KEGG or MetaCyc, so a group may be only a fragment of its pathway.

1. Allantoin transport in via proton symport
   Allantoin [extracellular space] + H+ [extracellular space] ⇌ Allantoin [cytosol] + H+ [cytosol]

2. Deoxyguanosine kinase, EC 2.7.1.113, 2.7.1.145, 2.7.1.74
   ATP + Deoxyguanosine → ADP + DGMP + H+  (cytosol)

3. Nucleoside diphosphate kinase  ATPIDP, EC 2.7.4.6
   ATP + IDP → ADP + ITP  (cytosol)
   Genes: WP_025253366.1

Subsystem: Purine metabolism